Pathway: Caprolactam degradation - Candidatus Filomicrobium marinum Y
KEGG pathway fiy00930
Organism: Candidatus Filomicrobium marinum Y (Prokaryotes > Bacteria > Alphaproteobacteria > Filomicrobium)
Genes are placed on KEGG's reference pathway by orthology. The organism may not use every step.
Class: Metabolism > Xenobiotics biodegradation and metabolism

## Reactions
5-Carboxy-2-pentenoyl-CoA => (3S)-3-Hydroxyadipyl-CoA. 5-Carboxy-2-pentenoyl-CoA + H2O <=> (3S)-3-Hydroxyadipyl-CoA (R06942, EC 4.2.1.17). Catalysed by enoyl-CoA hydratase: paaF (BN1229_v1_0812), fadB (BN1229_v1_1287); 3-hydroxyacyl-CoA dehydrogenase / enoyl-CoA hydratase / 3-hydroxybutyryl-CoA epimerase: BN1229_v1_3032.
(3S)-3-Hydroxyadipyl-CoA => 3-Oxoadipyl-CoA. (3S)-3-Hydroxyadipyl-CoA + NAD+ <=> 3-Oxoadipyl-CoA + NADH + H+ (R06941, EC 1.1.1.35). Catalysed by 3-hydroxyacyl-CoA dehydrogenase / enoyl-CoA hydratase / 3-hydroxybutyryl-CoA epimerase: BN1229_v1_3032.
Cyclohexyl isocyanide => N-Cyclohexylformamide. N-Cyclohexylformamide <=> Cyclohexyl isocyanide + H2O (R05771, EC 4.2.1.103). Catalysed by cyclohexyl-isocyanide hydratase: inhA (BN1229_v1_1638).

## Compounds on the reference map, across all species
Cyclohexanone; Cyclohexylamine; Cyclohexanol; 2-Hydroxycyclohexan-1-one; N-(6-Aminohexanoyl)-6-aminohexanoate; epsilon-Caprolactone; 3-Oxoadipyl-CoA; 6-Aminohexanoate; Cyclohexylsulfamate; 6-Hydroxyhexan-6-olide; trans-1,2-Cyclohexanediol; 1,8-Diazacyclotetradecane-2,9-dione; Adipate semialdehyde; 6-Hydroxyhexanoic acid; Adipate; Cyclohexane-1,2-dione; epsilon-Caprolactam; Cyclohexane; N-Cyclohexylformamide; Cyclohexyl isocyanide; cis-1,2-Cyclohexanediol; Adipyl-CoA; 5-Carboxy-2-pentenoyl-CoA; (3S)-3-Hydroxyadipyl-CoA; [N-(6-Aminohexanoyl)]n; 6-Aminohexanoate cyclic oligomer

## Related pathways
Benzoate degradation
